Propanoate metabolism - Candidatus Phytoplasma fraxini
KEGG pathway pfra00640
Organism: Candidatus Phytoplasma fraxini (Prokaryotes > Bacteria > Mycoplasmatota > Phytoplasma)
Projected from a reference pathway through KEGG orthologs, so not all of it need apply to this organism.
Only part of this genome's gene assignments is listed here.
Class: Metabolism > Carbohydrate metabolism

## Reactions
Propanoate <=> Propanoyl phosphate. ATP + Propanoate <=> ADP + Propanoyl phosphate (R01353, EC 2.7.2.1). Catalysed by acetate kinase: ackA (AshY1_03170).
